LOC105047272 targets (part 2 of 5)
Elaeis guineensis, PlantRegMap

Product: B3 domain-containing protein Os11g0197600
Method: promoter scan with the factor's binding motif, no further support

Genes with the motif in their promoter, continued:
LOC105041147, LOC105056808, LOC105043158, LOC105035636, LOC105033695, LOC105045907, LOC105040547, LOC105054273, LOC105039313, LOC105054154, LOC105055062, LOC105044608, LOC105043290, LOC105039663, LOC105039421, LOC105042995, LOC105046707, LOC105052906, LOC105052864, LOC105050223, LOC105054085, LOC105053592, LOC105047316, LOC105056258, LOC105033854,
LOC105038418, LOC105041818, LOC105057974, LOC105055875, LOC105059098, LOC105044046, LOC105038486, LOC105050459, LOC105052244, atpB, LOC105050390, LOC105032529, LOC105032041, LOC105053990, LOC105040708, LOC105042765, LOC105058078, LOC105055903, LOC105046136, LOC105032842, LOC105057210, LOC105037933, LOC105053230, LOC105032978, LOC105041901,
LOC105045995, LOC105034082, LOC105042052, LOC105041689, LOC105043168, LOC105059436, LOC105052135, LOC105058689, LOC105051049, LOC105060429, LOC105046479, LOC105040756, LOC105053704, LOC105039990, LOC105060221, LOC105032442, LOC105055667, LOC105050700, LOC105038178, LOC105045254, LOC105042130, LOC105045654, LOC105041414, LOC105038022, LOC105047035,
LOC105046209, LOC105057893, LOC105044394, LOC105044273, LOC105037897, LOC105041603, LOC105045055, LOC105048937, LOC105032745, LOC105044695, LOC105053972, LOC105058038, LOC105033109, LOC105059979, LOC105041332, LOC105051257, LOC105047335, LOC105031948, LOC105039556, LOC105048299, LOC105031977, LOC105044763, LOC105047612, LOC105041288, LOC105039554,
LOC105040755, LOC105045705, LOC105046049, LOC105036176, LOC105045059, LOC105031982, LOC105041953, LOC105046883, LOC105043883, LOC105058450, LOC105056690, LOC105048316, LOC105033027, LOC105033630, LOC105053785, LOC105033311, LOC105044260, LOC105044145, LOC105053720, LOC105050187, LOC105043697, LOC105056611, LOC105048924, LOC105050754, LOC105050212,
LOC105048351, LOC105056065, LOC105042669, LOC105037968, LOC105059029, LOC105054012, LOC105046742, LOC105054871, LOC105054696, LOC105035110, LOC105039339, LOC105033703, LOC105039659, LOC105045958, LOC105033767, LOC105039773, LOC105057476, LOC105059056, LOC105034820, LOC105033524, LOC105036703, LOC105056297, LOC105055958, LOC105043084, TRNAF-GAA,
LOC105057207, LOC105039946, LOC105056601, LOC105049470, LOC105059453, LOC105044474, LOC105061024, LOC105053964, LOC105053076, LOC105050254, LOC105055558, LOC105053179, LOC105052780, LOC105035077, LOC105059990, LOC105044166, LOC105061426, LOC105043725, LOC105041304, LOC105042838, LOC105051050, LOC105045088, LOC105060100, LOC105032238, LOC105045824,
LOC105055884, LOC105034434, LOC105039719, LOC105060350, LOC105052407, LOC105031946, LOC105039361, LOC105055871, LOC105032211, LOC105040745, LOC105056581, LOC105053016, LOC105044407, LOC105046594, LOC105046155, LOC105059476, LOC105050880, LOC105048803, LOC105058121, LOC105053175, LOC105045363, LOC105056013, LOC105046254, LOC105047306, LOC105035092,
LOC105054090, LOC105055706, LOC105039699, LOC105058437, LOC105046388, LOC105042662, LOC105049156, LOC105034438, LOC105054283, LOC105059281, trnfM-CAU, LOC105045914, LOC105052305, LOC105049954, LOC105048304, LOC105059813, LOC105045766, LOC105052745, LOC105052920, LOC105039628, LOC105054837, LOC105051233, LOC105041190, LOC105033756, LOC105041883,
LOC105050782, LOC105054951, LOC105045239, LOC105050560, LOC105047983, LOC105041785, LOC105055408, LOC105040669, LOC105046184, LOC105056834, LOC105044808, LOC105044272, LOC105039343, LOC105050965, LOC105046768, LOC105038352, LOC105032696, LOC105047423, LOC105056100, LOC105047890, LOC105058114, LOC105059479, LOC105044972, LOC105046428, LOC105033447,
LOC105043531, LOC105051053, LOC105052488, LOC105046370, LOC105033477, LOC105053375, LOC105056910, LOC105032923, LOC105041807, LOC105046532, LOC105046030, LOC105041894, LOC105059275, LOC105054693, LOC105050137, LOC105039521, LOC105040649, LOC105040610, LOC105050453, LOC105045353, LOC105048433, LOC105049460, LOC105050598, LOC105032235, LOC105048329,
LOC105055604, LOC105050613, LOC105033313, LOC105050876, LOC105040779, LOC105060741, LOC105050815, LOC105042053, LOC105045544, LOC105040560, LOC105042820, LOC105054984, LOC105042707, LOC105046251, LOC105048897, LOC105032774, LOC105061389, LOC105043313, LOC105033624, LOC105056792, LOC105047727, LOC105055364, LOC105043971, LOC105034654, LOC105045826,
LOC105061067, LOC105059972, LOC105051449, LOC105038051, LOC105056675, LOC105053543, LOC105037954, LOC105036178, LOC105038558, LOC105060915, LOC105057220, LOC105050562, LOC105049796, LOC105048768, LOC105055420, LOC105041031, LOC105055120, LOC105059641, LOC105038305, LOC105048489, LOC105044386, LOC105035411, LOC105047708, LOC105054348, LOC105036275,
LOC105055662, LOC105055270, LOC105032123, LOC105059606, LOC105050228, LOC105049922, LOC105035496, LOC105046632, LOC105055876, LOC105051069, LOC105047108, LOC105052959, LOC105052400, LOC105058255, LOC105038207, LOC105053983, LOC105050084, LOC105039368, LOC105061432, LOC105050164, LOC105061224, LOC105048586, LOC105047534, LOC105053481, LOC105054894,
LOC105046870, LOC105043291, LOC105047648, LOC105033118, LOC105047026, LOC105057114, LOC105047921, LOC105042567, LOC105034576, LOC105040355, LOC105034834, LOC105049811, LOC105048528, LOC105033371, LOC105040172, LOC105032025, LOC105049047, LOC105052621, LOC105033748, LOC105049836, LOC105037935, LOC105050140, LOC105035656, LOC105057814, LOC105043882,
LOC105047030, LOC105050337, LOC105049157, LOC105049451, LOC105042310, LOC105047617, LOC105047701, LOC105055210, LOC105047355, LOC105040934, LOC105057039, trnP-UGG, LOC105039048, LOC105053527, LOC105035127, LOC105048033, LOC105042525, LOC105055764, LOC105036984, LOC105054271, LOC105046201, LOC105053270, LOC105033339, LOC105056599, LOC105045794,
LOC105060607, LOC105056577, LOC105040132, LOC105060061, LOC105032630, LOC105051004, LOC105057314, LOC105058980, LOC105038949, LOC105042393, LOC105049366, LOC105032156, LOC105045083, LOC105034785, LOC105033648, LOC105048632, LOC105059704, LOC105052732, LOC105053712, LOC105043633, LOC105058918, LOC105053637, LOC105048715, LOC105046322, LOC105054986,
LOC105043509, LOC105044059, LOC105060364, LOC105042244, LOC105053268, LOC105060086, LOC105039177, LOC105053869, LOC105040282, LOC105033404, LOC105034329, LOC105053835, LOC105052900, LOC105032361, LOC105046808, LOC105042778, LOC105057199, LOC105055487, LOC105038656, LOC105040379, LOC105037456, LOC105059154, LOC105032321, TRNAE-CUC, LOC105057255,
LOC105043550, LOC105039393, LOC105035432, LOC105033450, LOC105057336, LOC105053028, LOC105043866, LOC105043520, LOC105039305, LOC105054219, LOC105052361, LOC105044897, LOC105053145, LOC105040932, LOC105036497, LOC105061419, LOC105061317, LOC105051295, LOC105033476, LOC105050152, LOC105033201, LOC105036222, LOC105056838, LOC105047831, LOC105046312,
LOC105056880, LOC105058516, LOC105052806, LOC105034218, LOC105033829, LOC105058972, LOC105033316, LOC105055009, LOC105040397, LOC105047646, LOC105057237, LOC105040860, LOC105032870, LOC105038626, LOC105054566, LOC105031936, LOC105043525, LOC105038008, LOC105049526, LOC105048678, LOC105034186, LOC105045744, LOC105048864, LOC105049414, LOC105055250,
LOC105034537, LOC105050359, LOC105057612, LOC105049256, LOC105051859, LOC105042112, LOC105059867, LOC105039392, LOC105036448, LOC105035543, LOC105036898, LOC105061442, LOC105032619, LOC105034483, LOC105049763, LOC105049060, LOC105042509, LOC105054873, LOC105033637, LOC105057349, LOC105057031, LOC105053017, LOC105059932, LOC105037429, LOC105053748,
LOC105051334, LOC105050538, LOC105052757, LOC105036413, LOC105043371, LOC105046158, LOC105043524, LOC105032483, LOC105053227, LOC105037097, LOC105059635, LOC105044835, LOC105056308, LOC105060554, LOC105057310, LOC105060814, LOC105048390, LOC105042318, LOC105053225, LOC105040875, LOC105045918, LOC105059580, LOC105039658, LOC105042007, LOC105048641,
LOC105032203, LOC105050391, LOC105041184, LOC105039862, LOC105035864, LOC105043082, LOC105050460, LOC105045893, LOC105040850, LOC105032631, LOC105042374, LOC105059663, LOC105036459, LOC105037509, LOC105039195, LOC105034387, LOC105032743, LOC105059155, LOC105048266, LOC105039675, LOC105036791, LOC105051026, LOC105060053, LOC105051630, LOC105039067,
LOC105057761, LOC105049455, LOC105033838, LOC105046824, LOC105049176, LOC105041827, LOC105040429, LOC105057805, LOC105051170, LOC105037950, LOC105049899, LOC105049685, LOC105055737, LOC105059397, LOC105035852, LOC105060508, LOC105032176, LOC105036633, LOC105032399, LOC105040793, LOC105041862, LOC105035670, LOC105054941, LOC105035419, LOC105059908,
LOC105054608, LOC105040295, LOC105055021, LOC105052754, LOC105056384, LOC105037170, LOC105034299, LOC105043516, LOC105054168, LOC105041888, LOC105047507, LOC105053493, LOC105049013, LOC105057390, LOC105040145, LOC105058735, LOC105056444, LOC105045513, LOC105058425, LOC105039780, LOC105055110, LOC105034242, LOC105060314, LOC105039283, LOC105060471,
trnL-UAA, LOC105034210, LOC105048749, LOC105060425, LOC105034940, LOC105061358, LOC105035751, LOC105040828, LOC105041242, LOC105045625, LOC105054241, LOC105053298, LOC105041220, LOC105039056, LOC105057439, LOC105046228, LOC105041399, LOC105053870, LOC105042762, LOC105057585, LOC105034875, LOC105034126, LOC105035617, LOC105046372, LOC105050482,
LOC105058163, LOC105060378, LOC105048062, LOC105052019, LOC105044312, LOC105047846, LOC105033495, LOC105048565, LOC105034202, LOC105033930, LOC105052472, LOC105038739, LOC105033465, LOC105061068, LOC105038952, LOC105044885, LOC105060628, LOC105055643, LOC105048318, LOC105056221, LOC105058332, LOC105057159, LOC105048310, LOC105052056, LOC105052091,
LOC105056304, LOC105046915, LOC105032364, LOC105058355, LOC105050261, LOC105033500, LOC105050343, LOC105034889, LOC105051352, LOC105034930, LOC105044219, LOC105049615, LOC105032192, LOC105033131, LOC105044074, LOC105033222, LOC105059233, LOC105057711, LOC105035160, LOC105058186, LOC105058549, LOC105050430, LOC105035843, LOC105055932, LOC105056546,
LOC105054038, LOC105038496, LOC105035565, LOC105034324, LOC105038192, LOC105057195, LOC105047292, LOC105056433, LOC105047250, LOC105033745, LOC105037898, LOC105057259, LOC105053811, LOC105033272, LOC105041867, LOC105057674, LOC105041543, LOC105045031, LOC105058639, LOC105060495, LOC105059258, LOC105060643, LOC105056021, LOC105053474, LOC105042128,
LOC105048277, LOC105037698, LOC105043311, LOC105049617, LOC105042422, LOC105048483, LOC105053726, LOC105043987, LOC105040642, LOC105035084, LOC105037347, LOC105060059, LOC105043721, LOC105054242, LOC105053367, LOC105056352, LOC105044838, LOC105049740, LOC105049030, LOC105058664, LOC105051264, LOC105035396, LOC105034423, LOC105039522, LOC105056908,
LOC105058995, LOC105033030, LOC105049994, LOC105036551, LOC105053667, LOC105052347, TRNAL-UAA, LOC105046418, LOC105045071, LOC105049069, LOC105060838, LOC105051462, LOC105059061, LOC105043486, LOC105047170, LOC105033761, LOC105050703, LOC105059089, LOC105044727, LOC105036628, LOC105054578, LOC105058710, LOC105043975, LOC105059978, LOC105044173,
LOC105050669, LOC105052159, LOC105047346, LOC105042584, LOC105040089, LOC105032541, LOC105040747, LOC105050224, LOC105059873, LOC105051467, LOC105041387, LOC105055196, LOC105059473, LOC105032972, LOC105046784, LOC105049535, LOC105046172, LOC105046577, LOC105047859, LOC105051802, LOC105058951, LOC105038337, LOC105047357, LOC105059773, LOC105046827,
LOC105056174, LOC105053962, LOC105044104, LOC105054855, LOC105057872, LOC105045295, LOC105036826, LOC105048079, LOC105059206, LOC105058248, LOC105048872, LOC105054790, LOC105045739, LOC105031969, LOC105041704, LOC105059137, LOC105040162, LOC105039116, LOC105048018, LOC105060241, LOC105056089, LOC105052782, LOC105050515, LOC105053414, LOC105035641,
LOC105051323, LOC105054883, LOC105036414, LOC105054007, LOC105061219, LOC105032771, LOC105054978, LOC105055591, LOC105061037, LOC105040909, LOC105037090, LOC105046657, LOC105056817, LOC105052273, LOC105048461, LOC105049691, LOC105053093, LOC105046268, LOC105055199, LOC105045199, LOC105047963, LOC105032268, LOC105056864, LOC105055860, LOC105055966,
LOC105041022, LOC105043201, LOC105041682, LOC105060351, LOC105056658, LOC105034515, LOC105055866, LOC105052738, LOC105051330, LOC105033209, LOC105057270, LOC105047650, LOC105040065, LOC105057204, LOC105060830, LOC105041266, LOC105052728, LOC105051880, LOC105053212, LOC105036261, LOC105049807, LOC105032464, LOC105058971, LOC105043997, LOC105037966,
LOC105032130, LOC105060396, LOC105043643, LOC105060080, LOC105058594, LOC105051878, LOC105040011, LOC105058387, LOC105040966, LOC105032419, LOC105054990, LOC105054980, LOC105052070, LOC105041656, LOC105049321, LOC105036584, LOC105037020, LOC105032113, LOC105056722, LOC105039981, LOC105048022, LOC105056295, LOC105033224, LOC105052009, LOC105054888,
LOC105036441, LOC105032852, LOC105057305, LOC105038772, LOC105057265, LOC105040865, LOC105037322, LOC105047315, LOC105054291, LOC105036182, LOC105032703, LOC105054333, LOC105045581, LOC105041517, LOC105052299, LOC105053860, LOC105047453, LOC105040886, LOC105058096, LOC105057724, LOC105052444, LOC105047766, LOC105051303, LOC105042375, LOC105040054,
LOC105053507, trnQ-UUG, LOC105060589, LOC105058245, LOC105051808, LOC105047558, LOC105057767, LOC105051483, LOC105054930, LOC105060033, LOC105044818, LOC105035302, ndhC, LOC105034990, LOC105060627, LOC105051113, LOC105053853, LOC105040257, LOC105046187, LOC105034320, LOC105044305, LOC105032979, LOC105038041, LOC105034973, LOC105042357,
LOC105032014, LOC105050532, LOC105040856, LOC105039140, LOC105043650, LOC105045537, LOC105057775, LOC105034900, LOC105036241, LOC105054546, LOC105034904, LOC105041381, LOC105035520, LOC105056632, LOC105032569, LOC105055508, LOC105061343, LOC105060017, LOC105046161, LOC105040722, LOC105036463, LOC105055130, LOC105040511, LOC105034368, LOC105045200,
LOC105034310, LOC105043164, LOC105040340, LOC105057660, LOC105040839, LOC105055933, LOC105044583, LOC105043205, LOC105035571, LOC105061559, LOC105052730, LOC105040877, LOC105051389, LOC105036310, LOC105057911, LOC105057964, LOC105060256, LOC105045467, LOC105039444, LOC105036409, LOC105054760, LOC105037673, LOC105038221, LOC105046053, LOC105052548,
LOC105050473, LOC105041198, LOC105038601, LOC105035337, LOC105054396, LOC105047163, LOC105035731, LOC105039944, LOC105037976, LOC105052284, LOC105053696, LOC105041163, LOC105032199, LOC105052564, LOC105045531, LOC105037937, LOC105044384, LOC105039830, LOC105035059, LOC105041370, LOC105049167, LOC105039897, LOC105034721, LOC105052503, LOC105049745,
LOC105041562, LOC105045561, LOC105044873, LOC105032723, LOC105052319, LOC105049019, LOC105053731, LOC105048280, LOC105037971, LOC105055970, LOC105048254, LOC105039593, LOC105058612, LOC105036708, LOC105045870, LOC105059516, LOC105032465, LOC105043983, LOC105033278, LOC105059969, LOC105034926, LOC105046988, LOC105049578, LOC105048664, LOC105053420,
LOC105059280, LOC105057013, LOC105049364, LOC105052876, LOC105060439, LOC105051499, LOC105053568, LOC105042341, LOC105037572, LOC105040703, LOC105033274, LOC105050878, LOC105045831, LOC105051524, LOC105033669, LOC105052148, LOC105041254, LOC105048616, LOC105040940, LOC105049463, LOC105050964, LOC105058043, LOC105038579, LOC105036886, LOC105053673,
LOC105045163, LOC105056692, LOC105052949, LOC105052328, LOC105061113, LOC105033737, LOC105043403, LOC105035106, LOC105045916, LOC105045517, LOC105051760, LOC105050720, LOC105060292, LOC105038245, LOC105043998, LOC105040404, LOC105034800, LOC105056399, LOC105047338, LOC105043688, LOC105050902, LOC105032186, LOC105040226, LOC105048350, LOC105033702,
LOC105038509, LOC105035988, LOC105051571, LOC105047450, LOC105039777, LOC105038137, LOC105040331, LOC105042126, LOC105060661, LOC105046265, LOC105051443, LOC105059447, LOC105041755, LOC105050059, LOC105047012, LOC105034491, LOC105061576, LOC105047356, LOC105047288, LOC105053308, LOC105058436, LOC105055396, LOC105034019, LOC105045057, LOC105050750,
LOC105035222, LOC105056602, LOC105036653, LOC105041094, LOC105038992, LOC105043855, LOC105059564, LOC105033534, LOC105060079, LOC105051910, LOC105042141, LOC105056645, LOC105035778, LOC105034758, LOC105044482, LOC105034201, LOC105059657, LOC105048740, LOC105033976, LOC105047551, LOC105047132, LOC105060662, psaJ, LOC105055279, LOC105039375,
LOC105051865, LOC105056667, LOC105059772, LOC105032270, LOC105052669, LOC105057639, LOC105041846, LOC105032189, LOC105054140, LOC105041978, LOC105053742, LOC105041119, LOC105055502, LOC105055233, LOC105056698, LOC105035240, LOC105060237, LOC105042252, LOC105038381, LOC105035274, LOC105055723, LOC105036613, LOC105060357, LOC105048105, LOC105059048,
LOC105041073, TRNAW-CCA, LOC105036680, LOC105061546, LOC105041134, LOC105059538, LOC105059841, LOC105045041, LOC105040232, LOC105059439, LOC105053971, LOC105044230, LOC105054123, LOC105059718, LOC105032640, LOC105033511, LOC105036940, LOC105056227, LOC105047682, LOC105054326, LOC105048182, LOC105050730, LOC105050094, LOC105039984, LOC105035637,
LOC105035507, LOC105035561, LOC105051893, LOC105046210, LOC105055922, LOC105036581, LOC105048709, LOC105038484, LOC105035649, LOC105040250, LOC105052594, LOC105036474, LOC105050324, LOC105048328, LOC105045733, LOC105051576, LOC105041396, LOC105036971, LOC105039020, LOC105054598, LOC105059803, LOC105056453, LOC105032667, LOC105045688, LOC105042889,
LOC105057485, LOC105035338, LOC105049953, LOC105048835, LOC105050740, LOC105035465, LOC105051030, LOC105055026, LOC105058029, LOC105054577, LOC105036200, LOC105044738, LOC105056955, LOC105057426, LOC105047703, LOC105047825, LOC105038419, LOC105040097, LOC105048982, LOC105049266, LOC105060826, LOC105042725, LOC105041194, LOC105060581, LOC105047362,
LOC105049487, LOC105044939, LOC105044893, LOC105044863, LOC105048799, LOC105053591, LOC105054611, LOC105061201, LOC105050475, LOC105040659, LOC105053448, LOC105042061, LOC105050890, LOC105036011, LOC105046219, LOC105040936, LOC105047895, LOC105053386, LOC105033028, LOC105037539, LOC105041585, LOC105037794, LOC105053772, LOC105054953, LOC105057850,
LOC105055633, LOC105046658, LOC105052835, LOC105051006, LOC105058819, LOC105051241, LOC105055446, LOC105052700, LOC105048136, LOC105053240, LOC105058244, LOC105058881, LOC105055597, LOC105058036, LOC105037511, LOC105043874, LOC105061398, LOC105061429, LOC105059412, LOC105035199, LOC105044525, LOC105060645, LOC105061036, LOC105058518, LOC105054389,
LOC105039417, LOC105051654, LOC105051161, LOC105057714, LOC105059637, LOC105060456, LOC105039821, LOC105048970, LOC105037424, LOC105059954, LOC105055066, LOC105036747, LOC105048909, LOC105039631, LOC105060614, LOC105047161, LOC105032299, LOC105049877, LOC105034859, LOC105060593, LOC105052461, LOC105059822, LOC105040916, LOC105052014, LOC105035087,
LOC105047432, LOC105042206, LOC105047896, LOC105049309, LOC105053761, LOC105035369, LOC105054478, LOC105060673, LOC105036752, LOC105035850, LOC105031933, LOC105040360, LOC105053302, LOC105031968, LOC105050800, LOC105035810, LOC105044852, LOC105042163, LOC105047798, TRNAD-GUC, LOC105035282, LOC105058517, LOC105038833, LOC105053176, LOC105050743,
LOC105053047, LOC105051898, LOC105061302, LOC105044049, LOC105047457, LOC105038738, LOC105035607, LOC105050559, LOC105049288, LOC105041967, LOC105041292, LOC105041604, LOC105049856, LOC105052966, LOC105036163, LOC105043328, LOC105038229, LOC105056902, LOC105046677, LOC105039588, LOC105053487, LOC105041315, LOC105042675, LOC105057409, LOC105053745,
LOC105033940, LOC105050563, LOC105047270, LOC105052346, LOC105039695, LOC105060555, LOC105050747, LOC105042407, LOC105058820, LOC105035896, LOC105038082, LOC105054159, LOC105050109, LOC105050035, LOC105041441, LOC105059041, LOC105045800, LOC105052773, LOC105041096, LOC105042887, LOC105049444, LOC105056656, LOC105035612, LOC105043949, LOC105052438,
LOC105032612, LOC105041477, LOC105037998, LOC105047695, LOC105056640, LOC105040117, LOC105052215, LOC105042810, LOC105049572, LOC105042621, LOC105041464, LOC105057456, LOC105051306, LOC105049520, LOC105055388, LOC105051063, LOC105048686, LOC105056292, LOC105038104, LOC105057752, LOC105059567, LOC105043946, LOC105051228, LOC105045495, LOC105055088,
LOC105050484, LOC105056377, LOC105057842, LOC105057274, LOC105048024, LOC105056794, LOC105045208, LOC105048412, LOC105041203, LOC105049850, LOC105037004, LOC105055174, LOC105060891, LOC105043724, LOC105054919, LOC105045220, LOC105049292, LOC105055411, LOC105038502, LOC105040384, LOC105035231, LOC105052385, LOC105032898, LOC105036227, LOC105046114,
LOC105051423, LOC105041511, LOC105043040, LOC105052395, LOC105046935, LOC105038139, LOC105061011, LOC105054749, LOC105044294, LOC105046028, LOC105054843, LOC105033603, LOC105057955, LOC105033700, LOC105051411, LOC105032924, LOC105041025, LOC105052628, LOC105034773, LOC105050776, LOC105059477, LOC105033186, LOC105044760, LOC105055036, LOC105059668,
LOC105043373, LOC105047193, LOC105054479, LOC105038013, LOC105036654, LOC105047525, LOC105059781, LOC105054963, LOC105052872, LOC105060097, LOC105042404, LOC105033078, LOC105059036, LOC105058485, LOC105035172, LOC105057151, LOC105032552, LOC105049445, LOC105058011, LOC105061193, LOC105043917, LOC105060288, LOC105046946, LOC105040253, LOC105039564,
LOC105032763, LOC105058023, LOC105060440, LOC105040345, LOC105038478, LOC105047809, LOC105047395, LOC105057064, LOC105046202, LOC105040773, LOC105048497, LOC105034184, LOC105052015, LOC105040870, LOC105038123, LOC105038807, LOC105040064, LOC105041970, LOC105050149, LOC105056367, TRNAG-CCC, LOC105039074, LOC105048636, LOC105047005, LOC105050387,
LOC105033921, LOC105039905, LOC105053018, LOC105033236, LOC105047968, LOC105042783, LOC105061403, LOC105050044, LOC105042922, LOC105055606, LOC105035756, LOC105041774, LOC105045028, LOC105049118, LOC105039803, LOC105052758, LOC105056687, LOC105052545, LOC105042797, LOC105051790, LOC105052058, TRNAR-CCU, LOC105041633, LOC105054915, LOC105050114,
LOC105034399, LOC105049853, LOC105057000, LOC105058048, LOC105043285, LOC105045038, LOC105058960, LOC105054110, LOC105053760, LOC105042285, LOC105040814, LOC105055592, LOC105046276, LOC105056269, LOC105047662, LOC105048669, LOC105053840, LOC105059420, LOC105049312, LOC105058205, LOC105049260, LOC105046291, LOC105060762, LOC105043933, LOC105056804,
LOC105059092, LOC105042023, LOC105055137, LOC105056459, LOC105048849, LOC105047787, LOC105036119, LOC105038476, LOC105038380, LOC105061155, LOC105059108, LOC105050568, LOC105033507, LOC105053873, LOC105051688, LOC105053547, LOC105033046, LOC105054017, LOC105039260, LOC105046093, LOC105050207, LOC105050533, LOC105046436, LOC105040885, LOC105047311,
LOC105049661, LOC105061183, LOC105061531, LOC105054198, LOC105043546, LOC105040263, LOC105033474, LOC105049695, LOC105041775, LOC105040313, LOC105045235, LOC105044714, LOC105039352, LOC105046301, LOC105039065, LOC105034701, LOC105034899, LOC105048498, LOC105032416, LOC105035271, LOC105036210, LOC105059870, LOC105035454, LOC105033909, LOC105057278,
LOC105041823, LOC105047721, LOC105060233, LOC105060766, LOC105048942, LOC105053430, LOC105054549, LOC105060013, LOC105060985, LOC105035303, LOC105057019, LOC105037206, LOC105055033, LOC105056528, LOC105040906, LOC105036188, LOC105048121, LOC105032895, LOC105060556, LOC105040896, LOC105038539, LOC105050521, LOC105033978, LOC105038986, LOC105060951,
LOC105056654, LOC105033147, LOC105037985, LOC105037923, LOC105037850, LOC105032733, LOC105052446, LOC105048789, LOC105057330, LOC105036587, LOC105034840, LOC105032501, LOC105055150, LOC105055499, LOC105057817, LOC105047969, LOC105032026, LOC105052255, LOC105046357, LOC105043300, LOC105048203, LOC105040748, LOC105056561, LOC105046565, LOC105033977,
LOC105050498, LOC105041289, LOC105051420, LOC105032959, LOC105035378, LOC105049310, LOC105035367, LOC105035847, LOC105050908, LOC105043390, LOC105045496, LOC105055898, LOC105054803, atpH, LOC105058372, LOC105036714, LOC105048193, LOC105042166, LOC105045499, LOC105052462, LOC105036254, LOC105052573, LOC105032403, LOC105035456, LOC105046663,
LOC105054648, LOC105057298, LOC105052128, LOC105059118, LOC105056186, LOC105041314, LOC105054836, LOC105044281, LOC105039529, LOC105054126, LOC105033072, LOC105043551, LOC105035132, LOC105044530, LOC105047396, LOC105057347, LOC105053887, LOC105053024, LOC105055674, LOC105033871, LOC105046918, LOC105041924, LOC105047043, LOC105039330, LOC105057719,
LOC105049755, LOC105047854, LOC105058987, LOC105053734, LOC105039832, LOC105036864, LOC105041590, LOC105054931, LOC105036315, LOC105051500, LOC105036519, LOC105045691, LOC105047857, LOC105044220, LOC105050540, LOC105052655, LOC105045712, LOC105038303, LOC105032839, LOC105049626, LOC105061034, LOC105043410, LOC105039939, LOC105039461, LOC105034151,
LOC105048457, LOC105057564, LOC105060568, LOC105057831, LOC105042958, LOC105046849, LOC105045021, LOC105045247, LOC105040707, LOC105032679, LOC105058806, LOC105046384, LOC105038688, LOC105058636, LOC105053406, LOC105033887, LOC105046413, LOC105061286, LOC105039845, LOC105033423, LOC105047906, LOC105045433, LOC105035717, LOC105046471, LOC105036621,
LOC105056589, LOC105034643, LOC105058916, LOC105041337, LOC105042365, LOC105036273, LOC105036642, LOC105059007, LOC105041647, LOC105061476, LOC105053219, LOC105046585, LOC105039256, LOC105051455, LOC105038756, LOC105035739, LOC105051716, LOC105039186, LOC105053427, LOC105042413, LOC105036904, LOC105044066, LOC105045014, LOC105046775, LOC105054331,
LOC105046975, LOC105033991, LOC105032961, LOC105033922, LOC105053015, LOC105048607, LOC105050078, LOC105035226, LOC105034929, LOC105045951, LOC105043631, LOC105044371, LOC105043339, LOC105044129, LOC105034759, LOC105059975, LOC105058838, LOC105046619, LOC105046451, LOC105034848, LOC105036908, LOC105044031, LOC105039684, LOC105048543, LOC105056796
